IMP biosynthesis via de novo pathway in Micromonospora echinospora

Class: Purine metabolism. Proteins placed by automatic annotation (unreviewed entries).

Sub-pathway: 5-amino-1-(5-phospho-D-ribosyl)imidazole from N(2)-formyl-N(1)-(5-phospho-D-ribosyl)glycinamide
Step 1 of 2: phosphoribosylformylglycinamidine synthase (EC 6.3.5.3). Genes: purS (GA0070618_1798, A0A1C4W2C1), purL (GA0070618_1796, A0A1C4W2E9)
  N(2)-formyl-N(1)-(5-phospho-beta-D-ribosyl)glycinamide + L-glutamine + ATP + H2O = 2-formamido-N(1)-(5-O-phospho-beta-D-ribosyl)acetamidine + L-glutamate + ADP + phosphate + H(+) [RHEA:17129]
Step 1 of 2: phosphoribosylformylglycinamidine synthase (EC 6.3.5.3); glutaminase (EC 3.5.1.2). Genes: purQ (GA0070618_1797, A0A1C4W2D8)
  N(2)-formyl-N(1)-(5-phospho-beta-D-ribosyl)glycinamide + L-glutamine + ATP + H2O = 2-formamido-N(1)-(5-O-phospho-beta-D-ribosyl)acetamidine + L-glutamate + ADP + phosphate + H(+) [RHEA:17129]
  L-glutamine + H2O = L-glutamate + NH4(+) [RHEA:15889]
Step 2 of 2: phosphoribosylformylglycinamidine cyclo-ligase (EC 6.3.3.1). Genes: purM (GA0070618_1791, A0A1C4W200)
  2-formamido-N(1)-(5-O-phospho-beta-D-ribosyl)acetamidine + ATP = 5-amino-1-(5-phospho-beta-D-ribosyl)imidazole + ADP + phosphate + H(+) [RHEA:23032]

Sub-pathway: 5-amino-1-(5-phospho-D-ribosyl)imidazole-4-carboxylate from 5-amino-1-(5-phospho-D-ribosyl)imidazole (N5-CAIR route)
Step 1 of 2: 5-(carboxyamino)imidazole ribonucleotide synthase (EC 6.3.4.18). Genes: purK (GA0070618_1022, A0A1C4V7N2)
  5-amino-1-(5-phospho-beta-D-ribosyl)imidazole + hydrogencarbonate + ATP = 5-carboxyamino-1-(5-phospho-D-ribosyl)imidazole + ADP + phosphate + 2 H(+) [RHEA:19317]
Step 2 of 2: 5-(carboxyamino)imidazole ribonucleotide mutase (EC 5.4.99.18). Genes: purE (GA0070618_1021, A0A1C4V7H3)
  5-carboxyamino-1-(5-phospho-D-ribosyl)imidazole + H(+) = 5-amino-1-(5-phospho-D-ribosyl)imidazole-4-carboxylate [RHEA:13193]

Sub-pathway: 5-amino-1-(5-phospho-D-ribosyl)imidazole-4-carboxamide from 5-amino-1-(5-phospho-D-ribosyl)imidazole-4-carboxylate
Step 1 of 2: phosphoribosylaminoimidazolesuccinocarboxamide synthase (EC 6.3.2.6). Genes: purC (GA0070618_3076, A0A1C4XI02)
  5-amino-1-(5-phospho-D-ribosyl)imidazole-4-carboxylate + L-aspartate + ATP = (2S)-2-[5-amino-1-(5-phospho-beta-D-ribosyl)imidazole-4-carboxamido]succinate + ADP + phosphate + 2 H(+) [RHEA:22628]
Step 2 of 2: adenylosuccinate lyase (EC 4.3.2.2). Genes: GA0070618_1801 (A0A1C4W2X7)
  (2S)-2-[5-amino-1-(5-phospho-beta-D-ribosyl)imidazole-4-carboxamido]succinate = 5-amino-1-(5-phospho-beta-D-ribosyl)imidazole-4-carboxamide + fumarate [RHEA:23920]
  N(6)-(1,2-dicarboxyethyl)-AMP = fumarate + AMP [RHEA:16853]

Sub-pathway: IMP from 5-formamido-1-(5-phospho-D-ribosyl)imidazole-4-carboxamide
Step 1 of 1: IMP cyclohydrolase (EC 3.5.4.10); phosphoribosylaminoimidazolecarboxamide formyltransferase (EC 2.1.2.3); phosphoribosylglycinamide formyltransferase 1 (EC 2.1.2.2). Genes: purH (GA0070618_2971, A0A1C4XDS2)
  IMP + H2O = 5-formamido-1-(5-phospho-D-ribosyl)imidazole-4-carboxamide [RHEA:18445]
  (6R)-10-formyltetrahydrofolate + 5-amino-1-(5-phospho-beta-D-ribosyl)imidazole-4-carboxamide = 5-formamido-1-(5-phospho-D-ribosyl)imidazole-4-carboxamide + (6S)-5,6,7,8-tetrahydrofolate [RHEA:22192]
  N(1)-(5-phospho-beta-D-ribosyl)glycinamide + (6R)-10-formyltetrahydrofolate = N(2)-formyl-N(1)-(5-phospho-beta-D-ribosyl)glycinamide + (6S)-5,6,7,8-tetrahydrofolate + H(+) [RHEA:15053]

Sub-pathway: N(1)-(5-phospho-D-ribosyl)glycinamide from 5-phospho-alpha-D-ribose 1-diphosphate
Step 1 of 2: amidophosphoribosyltransferase (EC 2.4.2.14). Genes: purF (GA0070618_1792, A0A1C4W202)
  5-phospho-beta-D-ribosylamine + L-glutamate + diphosphate = 5-phospho-alpha-D-ribose 1-diphosphate + L-glutamine + H2O [RHEA:14905]
Step 2 of 2: phosphoribosylamine--glycine ligase (EC 6.3.4.13). Genes: purD (GA0070618_1826, A0A1C4W3I5)
  5-phospho-beta-D-ribosylamine + glycine + ATP = N(1)-(5-phospho-beta-D-ribosyl)glycinamide + ADP + phosphate + H(+) [RHEA:17453]
